EMBL GEMs Flavobacterium sinopsychrotolerans CGMCC 1 8704: Threonine and Lysine Metabolism
Organism: Flavobacterium sinopsychrotolerans CGMCC 1 8704
11 reactions and 11 genes.
The model file names no subsystems; reactions are grouped by the subsystem or pathway that their identifiers have in BiGG, VMH, KEGG or MetaCyc, so a group may be only a fragment of its pathway.

reaction | equation | compartment | EC | gene rule | PMID
ASPK: Aspartate kinase | L-Aspartate + ATP <=> 4-Phospho-L-aspartate + ADP | cytosol | 2.7.2.4 | WP_091166084.1 or WP_091170807.1 | -
ASAD: Aspartate-semialdehyde dehydrogenase | L-Aspartate 4-semialdehyde + NADP+ + Phosphate <=> 4-Phospho-L-aspartate + H+ + NADPH | cytosol | 1.2.1.11 | WP_091172692.1 | -
ATHRDHr: L-allo-threonine dehydrogenase | L-Allo-threonine + NADP+ <=> L-2-Amino-3-oxobutanoate + H+ + NADPH | cytosol | 1.1.1.381 | WP_091166369.1 | -
HSDy: Homoserine dehydrogenase (NADPH) | L-Homoserine + NADP+ <=> L-Aspartate 4-semialdehyde + H+ + NADPH | cytosol | 1.1.1.3 | WP_091170807.1 | -
DHDPS: Dihydrodipicolinate synthase | L-Aspartate 4-semialdehyde + Pyruvate => 2,3-Dihydrodipicolinate + H+ + 2 H2O | cytosol | - | WP_091170496.1 | -
SDPDS: Succinyl-diaminopimelate desuccinylase | H2O + N-Succinyl-LL-2,6-diaminoheptanedioate => LL-2,6-Diaminoheptanedioate + Succinate | cytosol | 3.5.1.18 | WP_091170731.1 | -
DAPE: Diaminopimelate epimerase | LL-2,6-Diaminoheptanedioate <=> Meso-2,6-Diaminoheptanedioate | cytosol | 5.1.1.7 | WP_091164685.1 | -
DAPDC: Diaminopimelate decarboxylase | Meso-2,6-Diaminoheptanedioate + H+ => CO2 + L-Lysine | cytosol | 4.1.1.20 | WP_091166563.1 | -
SDPTA: Succinyldiaminopimelate transaminase | 2-Oxoglutarate + N-Succinyl-LL-2,6-diaminoheptanedioate <=> L-Glutamate + N-Succinyl-2-L-amino-6-oxoheptanedioate | cytosol | 2.6.1.17 | WP_091173296.1 | -
THDPS: Tetrahydrodipicolinate succinylase | H2O + Succinyl-CoA + 2,3,4,5-Tetrahydrodipicolinate => CoA + N-Succinyl-2-L-amino-6-oxoheptanedioate | cytosol | 2.3.1.117 | WP_091166874.1 | -
THRS: Threonine synthase | H2O + O-Phospho-L-homoserine => Phosphate + L-Threonine | cytosol | 4.2.3.1 | WP_091170813.1 | -

Genes: WP_091172692.1, WP_091166084.1, WP_091170807.1, WP_091166369.1, WP_091166563.1, WP_091164685.1, WP_091170496.1, WP_091170731.1, WP_091173296.1, WP_091166874.1, WP_091170813.1